# Inositol phosphate metabolism - Streptomyces fungicidicus
KEGG pathway sfug00562
Organism: Streptomyces fungicidicus (Prokaryotes > Bacteria > Actinomycetota > Streptomyces)
Genes are placed on KEGG's reference pathway by orthology. The organism may not use every step.
Class: Metabolism > Carbohydrate metabolism

Reactions
- 1D-myo-Inositol 3-phosphate => myo-Inositol. 1D-myo-Inositol 3-phosphate + H2O <=> myo-Inositol + Orthophosphate (R01187, EC 3.1.3.25). Catalysed by myo-inositol-1(or 4)-monophosphatase: CNQ36_29240.
- 1-Phosphatidyl-D-myo-inositol => Inositol 1-phosphate. 1-Phosphatidyl-D-myo-inositol + H2O <=> Inositol 1-phosphate + 1,2-Diacyl-sn-glycerol (R03332, EC 3.1.4.3). Catalysed by phospholipase C: CNQ36_30695.
- Inositol 1-phosphate => myo-Inositol. Inositol 1-phosphate + H2O <=> myo-Inositol + Orthophosphate (R01185, EC 3.1.3.25). Catalysed by myo-inositol-1(or 4)-monophosphatase: CNQ36_29240.
- myo-Inositol <=> 2,4,6/3,5-Pentahydroxycyclohexanone. myo-Inositol + NAD+ <=> 2,4,6/3,5-Pentahydroxycyclohexanone + NADH + H+ (R01183, EC 1.1.1.18). Catalysed by myo-inositol 2-dehydrogenase / D-chiro-inositol 1-dehydrogenase: CNQ36_03770, CNQ36_03775, CNQ36_26745.
- 2,4,6/3,5-Pentahydroxycyclohexanone <=> 3D-3,5/4-Trihydroxycyclohexane-1,2-dione. 2,4,6/3,5-Pentahydroxycyclohexanone <=> 3D-3,5/4-Trihydroxycyclohexane-1,2-dione + H2O (R02782, EC 4.2.1.44). Catalysed by inosose dehydratase: CNQ36_03780.
- 3D-3,5/4-Trihydroxycyclohexane-1,2-dione => 5-Deoxy-D-glucuronate. 3D-3,5/4-Trihydroxycyclohexane-1,2-dione + H2O <=> 5-Deoxy-D-glucuronate (R08603, EC 3.7.1.22). Catalysed by 3D-(3,5/4)-trihydroxycyclohexane-1,2-dione acylhydrolase (decyclizing): iolD (CNQ36_03815).
- 5-Deoxy-D-glucuronate <=> 2-Deoxy-5-keto-D-gluconic acid (R08503, EC 5.3.1.30). Catalysed by 5-deoxy-glucuronate isomerase: iolB (CNQ36_03810).
- 2-Deoxy-5-keto-D-gluconic acid => 2-Deoxy-5-keto-D-gluconic acid 6-phosphate. 2-Deoxy-5-keto-D-gluconic acid + ATP <=> 2-Deoxy-5-keto-D-gluconic acid 6-phosphate + ADP (R05661, EC 2.7.1.92). Catalysed by 5-dehydro-2-deoxygluconokinase: iolC (CNQ36_03800).
- 3-Oxopropanoate => Acetyl-CoA. 3-Oxopropanoate + CoA + NAD+ <=> Acetyl-CoA + CO2 + NADH + H+ (R00705, EC 1.2.1.18, 1.2.1.27). Catalysed by malonate-semialdehyde dehydrogenase (acetylating) / methylmalonate-semialdehyde dehydrogenase: mmsA (CNQ36_12380).
- 3-Oxopropanoate => Acetyl-CoA. 3-Oxopropanoate + CoA + NADP+ <=> Acetyl-CoA + CO2 + NADPH + H+ (R00706, EC 1.2.1.18). Catalysed by malonate-semialdehyde dehydrogenase (acetylating) / methylmalonate-semialdehyde dehydrogenase: mmsA.
- Glycerone phosphate => D-Glyceraldehyde 3-phosphate. D-Glyceraldehyde 3-phosphate <=> Glycerone phosphate (R01015, EC 5.3.1.1). Catalysed by triosephosphate isomerase (TIM): CNQ36_08495, CNQ36_25905.
- 1D-myo-Inositol 3-phosphate => 1-Phosphatidyl-1D-myo-inositol 3-phosphate. 1D-myo-Inositol 3-phosphate + CDP-diacylglycerol <=> 1-Phosphatidyl-1D-myo-inositol 3-phosphate + CMP (R13328, EC 2.7.8.-). Catalysed by phosphatidylinositol phosphate synthase: CNQ36_06150.
- myo-Inositol 4-phosphate => myo-Inositol. myo-Inositol 4-phosphate + H2O <=> myo-Inositol + Orthophosphate (R01186, EC 3.1.3.25). Catalysed by myo-inositol-1(or 4)-monophosphatase: CNQ36_29240.
- D-Glucose 6-phosphate <=> 1D-myo-Inositol 3-phosphate (R07324, EC 5.5.1.4). Catalysed by myo-inositol-1-phosphate synthase: CNQ36_17380, CNQ36_27600.
- 1D-chiro-Inositol <=> 1-Keto-D-chiro-inositol. 1D-chiro-Inositol + NAD+ <=> 1-Keto-D-chiro-inositol + NADH + H+ (R09951, EC 1.1.1.369). Catalysed by myo-inositol 2-dehydrogenase / D-chiro-inositol 1-dehydrogenase: CNQ36_03770, CNQ36_03775, CNQ36_26745.

Compounds on the reference map, across all species
Acetyl-CoA; D-Glucose 6-phosphate; Glycerone phosphate; D-Glyceraldehyde 3-phosphate; myo-Inositol; D-Glucuronate; 3-Oxopropanoate; D-Tagaturonate; 1,2-Diacyl-sn-glycerol; 2,4,6/3,5-Pentahydroxycyclohexanone; Inositol 1-phosphate; 1-Phosphatidyl-D-myo-inositol; Phytic acid; 1D-myo-Inositol 1,4-bisphosphate; 1D-myo-Inositol 1,3,4-trisphosphate; D-myo-Inositol 1,4,5-trisphosphate; 1D-myo-Inositol 1,3,4,5-tetrakisphosphate; 1-Phosphatidyl-1D-myo-inositol 4-phosphate; 1D-myo-Inositol 1,3,4,5,6-pentakisphosphate; myo-Inositol 4-phosphate; D-Bornesitol; L-Bornesitol; 1D-myo-Inositol 3-phosphate; D-myo-Inositol 1,3-bisphosphate; D-myo-Inositol 3,4-bisphosphate; 3D-3,5/4-Trihydroxycyclohexane-1,2-dione; 1D-myo-Inositol 1,3,4,6-tetrakisphosphate; 1D-myo-Inositol 3,4,5,6-tetrakisphosphate; 1-Phosphatidyl-1D-myo-inositol 3-phosphate; D-myo-Inositol 1,2,4,5,6-pentakisphosphate; Inositol 1,2,3,5,6-pentakisphosphate; 1-Phosphatidyl-D-myo-inositol 4,5-bisphosphate; Phosphatidylinositol-3,4,5-trisphosphate; scyllo-Inositol; 2-Deoxy-5-keto-D-gluconic acid; 2-Deoxy-5-keto-D-gluconic acid 6-phosphate; 1-Phosphatidyl-1D-myo-inositol 3,4-bisphosphate; 1D-myo-Inositol 1,4,5,6-tetrakisphosphate; 1-Phosphatidyl-1D-myo-inositol 3,5-bisphosphate; 1-Phosphatidyl-1D-myo-inositol 5-phosphate; 5-Deoxy-D-glucuronate; CDP-1L-myo-inositol; Bis(1L-myo-inositol)-3,1'-phosphate 1-phosphate; 1D-chiro-Inositol; 1-Keto-D-chiro-inositol; 3-Dehydro-scyllo-inosose; 5-Dehydro-L-gluconate

Related pathways
- Glycolysis / Gluconeogenesis; Citrate cycle (TCA cycle); Pentose and glucuronate interconversions; Glycerophospholipid metabolism
